Monobactam biosynthesis - Neobacillus oceani
KEGG pathway noce00261
Organism: Neobacillus oceani (Prokaryotes > Bacteria > Bacilli > Neobacillus)
Projected from a reference pathway through KEGG orthologs, so not all of it need apply to this organism.
Only part of this genome's gene assignments is listed here.
Class: Metabolism > Biosynthesis of other secondary metabolites

Reactions
- Sulfate => Adenylyl sulfate. ATP + Sulfate <=> Diphosphate + Adenylyl sulfate (R00529, EC 2.7.7.4). Catalysed by sulfate adenylyltransferase: sat (V1499_20335).
- Pyruvate + L-Aspartate 4-semialdehyde => (2S,4S)-4-Hydroxy-2,3,4,5-tetrahydrodipicolinate. L-Aspartate 4-semialdehyde + Pyruvate <=> (2S,4S)-4-Hydroxy-2,3,4,5-tetrahydrodipicolinate + H2O (R10147, EC 4.3.3.7). Catalysed by 4-hydroxy-tetrahydrodipicolinate synthase: dapA (V1499_09535).
- (2S,4S)-4-Hydroxy-2,3,4,5-tetrahydrodipicolinate => 2,3,4,5-Tetrahydrodipicolinate. 2,3,4,5-Tetrahydrodipicolinate + NAD+ + H2O <=> (2S,4S)-4-Hydroxy-2,3,4,5-tetrahydrodipicolinate + NADH + H+ (R04198, EC 1.17.1.8). Catalysed by 4-hydroxy-tetrahydrodipicolinate reductase: dapB (V1499_13690).
- (2S,4S)-4-Hydroxy-2,3,4,5-tetrahydrodipicolinate => 2,3,4,5-Tetrahydrodipicolinate. 2,3,4,5-Tetrahydrodipicolinate + NADP+ + H2O <=> (2S,4S)-4-Hydroxy-2,3,4,5-tetrahydrodipicolinate + NADPH + H+ (R04199, EC 1.17.1.8). Catalysed by 4-hydroxy-tetrahydrodipicolinate reductase: dapB.

Other genes on the map
- asd (V1499_09525): aspartate-semialdehyde dehydrogenase [K00133; EC 1.2.1.11]
